EMBL GEMs Polaromonas naphthalenivorans CJ2: Pentose phosphate pathway
Organism: Polaromonas naphthalenivorans CJ2
12 reactions and 13 genes.
The model file names no subsystems; reactions are grouped by the subsystem or pathway that their identifiers have in BiGG, VMH, KEGG or MetaCyc, so a group may be only a fragment of its pathway.

reaction | equation | compartment | EC | gene rule | PMID
6-phosphogluconate dehydratase | 6-Phospho-D-gluconate → 2-Dehydro-3-deoxy-D-gluconate 6-phosphate + H2O | cytosol | 4.2.1.12 | WP_011802359.1 | -
2-dehydro-3-deoxy-phosphogluconate aldolase | 2-Dehydro-3-deoxy-D-gluconate 6-phosphate → Glyceraldehyde 3-phosphate + Pyruvate | cytosol | 4.1.2.55 | WP_011802358.1 | -
Transaldolase | Glyceraldehyde 3-phosphate + Sedoheptulose 7-phosphate ⇌ D-Erythrose 4-phosphate + D-Fructose 6-phosphate | cytosol | 2.2.1.2 | WP_011798197.1 or WP_011800068.1 | -
Sedoheptulose 1,7-bisphosphate D-glyceraldehyde-3-phosphate-lyase | Sedoheptulose 1,7-bisphosphate ⇌ Dihydroxyacetone phosphate + D-Erythrose 4-phosphate | cytosol | 4.1.2.13 | WP_011803231.1 | -
Transketolase | D-Erythrose 4-phosphate + D-Xylulose 5-phosphate ⇌ D-Fructose 6-phosphate + Glyceraldehyde 3-phosphate | cytosol | 2.2.1.1 | WP_011798193.1 or WP_011801374.1 | -
Transketolase | Alpha-D-Ribose 5-phosphate + D-Xylulose 5-phosphate ⇌ Glyceraldehyde 3-phosphate + Sedoheptulose 7-phosphate | cytosol | 2.2.1.1 | WP_011798193.1 or WP_011801374.1 | -
Glucose 6-phosphate dehydrogenase | D-Glucose 6-phosphate + Nicotinamide adenine dinucleotide phosphate ⇌ 6-phospho-D-glucono-1,5-lactone + H+ + Nicotinamide adenine dinucleotide phosphate - reduced | cytosol | 1.1.1.49 | WP_011803056.1 or WP_041376494.1 | -
Glucose 6 phosphate isomerase | D-Glucose 6-phosphate ⇌ Beta D glucose 6 phosphate | cytosol | 5.3.1.9 | WP_011800069.1 | -
Beta-D-Glucose-6-phosphate NADP+ 1-oxoreductase | Nicotinamide adenine dinucleotide phosphate + Beta D glucose 6 phosphate → 6-phospho-D-glucono-1,5-lactone + H+ + Nicotinamide adenine dinucleotide phosphate - reduced | cytosol | 1.1.1.49 | WP_041376494.1 | -
Phosphogluconate dehydrogenase | 6-Phospho-D-gluconate + Nicotinamide adenine dinucleotide phosphate → CO2 + Nicotinamide adenine dinucleotide phosphate - reduced + D-Ribulose 5-phosphate | cytosol | 1.1.1.44 | WP_011798191.1 | -
Ribulose 5-phosphate 3-epimerase | D-Ribulose 5-phosphate ⇌ D-Xylulose 5-phosphate | cytosol | 5.1.3.1 | WP_011803022.1 | -
Ribose-5-phosphate isomerase | Alpha-D-Ribose 5-phosphate ⇌ D-Ribulose 5-phosphate | cytosol | 5.3.1.6 | WP_041376698.1 | -

Genes: WP_011802358.1, WP_011802359.1, WP_011803231.1, WP_041376494.1, WP_011803056.1, WP_011800069.1, WP_011798191.1, WP_011803022.1, WP_041376698.1, WP_011798197.1, WP_011800068.1, WP_011798193.1, WP_011801374.1